Protein glycosylation in Arthrobacter cupressi

Class: Protein modification. Proteins placed by automatic annotation (unreviewed entries).

Other members. Genes: SAMN05216555_101365 (A0A1G8IWA7)
